Organism: Candidatus Nitrosopelagicus brevis. Proteins placed by automatic annotation (unreviewed entries).

Sub-pathway: (S)-tetrahydrodipicolinate from L-aspartate
Step 1 of 4: aspartate kinase (EC 2.7.2.4). Genes: A7X95_04920 (A0A0A7V305)
  L-aspartate + ATP = 4-phospho-L-aspartate + ADP [RHEA:23776]

Not placed at a step:
Other members. Genes: A7X95_04215 (A0A0A7V4D1)

Pathway: L-lysine biosynthesis via DAP pathway (amino-acid biosynthesis) in Candidatus Nitrosopelagicus brevis.
